A KEGG organism pathway
Organism: Clostridium hylemonae (Prokaryotes > Bacteria > Clostridia > Lachnoclostridium)
Projected from a reference pathway through KEGG orthologs, so not all of it need apply to this organism.

## Reaction sequence 1
Step 1: L-Glutamate => N-Acetyl-L-glutamate. Acetyl-CoA + L-Glutamate <=> CoA + N-Acetyl-L-glutamate (R00259, EC 2.3.1.1). Catalysed by glutamate N-acetyltransferase / amino-acid N-acetyltransferase: argJ (CE91St63_10340); N-acetylglutamate synthase: CE91St63_10330.
Step 2: N-Acetyl-L-glutamate => N-Acetyl-L-glutamate 5-phosphate. ATP + N-Acetyl-L-glutamate <=> ADP + N-Acetyl-L-glutamate 5-phosphate (R02649, EC 2.7.2.8). Catalysed by acetylglutamate kinase: argB (CE91St63_10350).
Step 3: N-Acetyl-L-glutamate 5-phosphate => N-Acetyl-L-glutamate 5-semialdehyde. N-Acetyl-L-glutamate 5-semialdehyde + Orthophosphate + NADP+ <=> N-Acetyl-L-glutamate 5-phosphate + NADPH + H+ (R03443, EC 1.2.1.38). Catalysed by N-acetyl-gamma-glutamyl-phosphate reductase: argC (CE91St63_10320).
Step 4: N-Acetyl-L-glutamate 5-semialdehyde => N-Acetylornithine. N-Acetylornithine + 2-Oxoglutarate <=> N-Acetyl-L-glutamate 5-semialdehyde + L-Glutamate (R02283, EC 2.6.1.11). Catalysed by acetylornithine/N-succinyldiaminopimelate aminotransferase: argD (CE91St63_10360), CE91St63_16160.
Step 5: N-Acetylornithine => L-Ornithine. N-Acetylornithine + H2O <=> Acetate + L-Ornithine (R00669, EC 3.5.1.16). Catalysed by acetylornithine deacetylase: argE (CE91St63_32200). Alternatively: N-Acetylornithine + L-Glutamate <=> L-Ornithine + N-Acetyl-L-glutamate (R02282, EC 2.3.1.35). Catalysed by glutamate N-acetyltransferase / amino-acid N-acetyltransferase: argJ.

## Reaction sequence 2 (genes listed for only part of it)
Step 1: L-Glutamate => N-Acetyl-L-glutamate. Reaction R00259 (argJ, CE91St63_10330), as in step 1 of reaction sequence 1.
Step 2: N-Acetyl-L-glutamate => N-Acetyl-L-glutamate 5-phosphate. Reaction R02649 (argB), as in step 2 of reaction sequence 1.
Step 3: N-Acetyl-L-glutamate 5-phosphate => N-Acetyl-L-glutamate 5-semialdehyde. Reaction R03443 (argC), as in step 3 of reaction sequence 1.
Step 4: N-Acetyl-L-glutamate 5-semialdehyde => N-Acetylornithine. Reaction R02283 (argD, CE91St63_16160), as in step 4 of reaction sequence 1.
Step 5: N-Acetylornithine + Carbamoyl phosphate => N-Acetyl-L-citrulline. Reaction R07245. No gene is listed for this step.
Step 6: N-Acetyl-L-citrulline => L-Citrulline. N-Acetyl-L-citrulline + H2O <=> Acetate + L-Citrulline (R09107, EC 3.5.1.16). Catalysed by acetylornithine deacetylase: argE.
Step 7: L-Citrulline + L-Aspartate => N-(L-Arginino)succinate. ATP + L-Citrulline + L-Aspartate <=> AMP + Diphosphate + N-(L-Arginino)succinate (R01954, EC 6.3.4.5). Catalysed by argininosuccinate synthase: CE91St63_10290.
Step 8: N-(L-Arginino)succinate => L-Arginine + Fumarate. N-(L-Arginino)succinate <=> Fumarate + L-Arginine (R01086, EC 4.3.2.1). Catalysed by argininosuccinate lyase: CE91St63_19050.

## Reaction sequence 3 (genes listed for only part of it)
Step 1: Ammonia => L-Glutamine. ATP + L-Glutamate + Ammonia <=> ADP + Orthophosphate + L-Glutamine (R00253, EC 6.3.1.2). Catalysed by glutamine synthetase: CE91St63_28590, CE91St63_30050.
Step 2: L-Glutamine => Carbamoyl phosphate. 2 ATP + L-Glutamine + HCO3- + H2O <=> 2 ADP + Orthophosphate + L-Glutamate + Carbamoyl phosphate (R00575, EC 6.3.5.5). Catalysed by carbamoyl-phosphate synthase large subunit: carB1 (CE91St63_13830), CE91St63_23770; carbamoyl-phosphate synthase small subunit: carA (CE91St63_13820).
Step 3: Carbamoyl phosphate => L-Citrulline. Reaction R01398. No gene is listed for this step.
Step 4: L-Citrulline => N-(L-Arginino)succinate. Reaction R01954 (CE91St63_10290), as in step 7 of reaction sequence 2.
Step 5: N-(L-Arginino)succinate => L-Arginine. Reaction R01086 (CE91St63_19050), as in step 8 of reaction sequence 2.
Step 6: L-Arginine => CO2 + Ammonia. Reaction R13308. No gene is listed for this step.

## Further reactions
  L-Glutamate <=> Ammonia. L-Glutamate + NAD+ + H2O <=> 2-Oxoglutarate + Ammonia + NADH + H+ (R00243, EC 1.4.1.3). Catalysed by glutamate dehydrogenase (NAD(P)+): CE91St63_27220.
  Ammonia <=> Carbamoyl phosphate. ATP + Ammonia + HCO3- <=> ADP + Carbamoyl phosphate + H2O (R00150, EC 2.7.2.2). Catalysed by carbamate kinase: yqeA (CE91St63_11370), arcC-4 (CE91St63_15340), CE91St63_26710.
  L-Glutamate <=> Ammonia. L-Glutamate + NADP+ + H2O <=> 2-Oxoglutarate + Ammonia + NADPH + H+ (R00248, EC 1.4.1.3, 1.4.1.4). Catalysed by glutamate dehydrogenase (NAD(P)+): CE91St63_27220; glutamate dehydrogenase (NADP+): gdhA (CE91St63_21000).
  L-Glutamine => Ammonia. L-Glutamine + H2O <=> L-Glutamate + Ammonia (R00256, EC 6.3.5.5). Catalysed by carbamoyl-phosphate synthase large subunit: carB1, CE91St63_23770; carbamoyl-phosphate synthase small subunit: carA.
  2-Oxoglutarate => L-Glutamate. L-Aspartate + 2-Oxoglutarate <=> Oxaloacetate + L-Glutamate (R00355, EC 2.6.1.1). Catalysed by aspartate aminotransferase: aspC_1 (CE91St63_06500), aspC_2 (CE91St63_16360); aspartate aminotransferase: CE91St63_10600.

The pathway described above: Arginine biosynthesis - Clostridium hylemonae
KEGG pathway chyl00220
Class: Metabolism > Amino acid metabolism

## Modules complete in this genome
  Ornithine biosynthesis, glutamate => ornithine (M00028)
